Pathway: RNA degradation - Peromyscus maniculatus bairdii (prairie deer mouse)
KEGG pathway pmav03018
Organism: Peromyscus maniculatus bairdii (prairie deer mouse) (Eukaryotes > Animals > Mammals > Rodents)
Genes are placed on KEGG's reference pathway by orthology. The organism may not use every step.
Only part of this genome's gene assignments is listed here.
Class: Genetic Information Processing > Folding, sorting and degradation

Interactions and regulation (reference wiring, genes placed by orthology):
- Key: -> activation, -| inhibition, => induced expression, =| repressed expression, --- binding, -+- dissociation, ..> indirect effect, -/- lost interaction, ... state change.
- Pabpc4l group (Pabpc4l, Pabpc4, Pabpc1, Pabpc1l, Pabpc5, Pabpc1l2b, 102926290 [PABPC]) --- Tob2 group (Tob2, Btg2, Btg1, Btg3, Tob1)
- Pabpc4l group -> Cnot8/Cnot7

Genes:
- Pfkm (102906169): 6-phosphofructokinase 1 [K00850; EC 2.7.1.11]
- Pfkl (102917057): 6-phosphofructokinase 1 [K00850; EC 2.7.1.11]
- Pfkp (102917266): 6-phosphofructokinase 1 [K00850; EC 2.7.1.11]
- Pnpt1 (102928912): polyribonucleotide nucleotidyltransferase [K00962; EC 2.7.7.8]
- Parn (102904360): poly(A)-specific ribonuclease [K01148; EC 3.1.13.4]
- Pnldc1 (102910013): poly(A)-specific ribonuclease [K01148; EC 3.1.13.4]
- Eno3 (102907500): beta-enolase isoform X1 [K01689; EC 4.2.1.11]
- Eno2 (102923255): gamma-enolase [K01689; EC 4.2.1.11]
- Exosc9 (102919951): exosome complex component RRP45 [K03678]
- Hspa9 (102910338): molecular chaperone DnaK [K04043]
- Hspd1 (102920080): chaperonin GroEL [K04077; EC 5.6.1.7]
- Exosc1 (102916026): exosome complex component CSL4 [K07573]
- Cnot4 (102919321): CCR4-NOT transcription complex subunit 4 [K10643; EC 2.3.2.27]
- Exosc4 (102913846): exosome complex component RRP41 [K11600]
- Pan2 (102912602): PAB-dependent poly(A)-specific ribonuclease subunit 2 [K12571; EC 3.1.13.4]
- Cnot3 (102917409): CCR4-NOT transcription complex subunit 3 [K12580]
- Cnot8 (102911606): CCR4-NOT transcription complex subunit 7/8 [K12581]
- Cnot7 (121826629): CCR4-NOT transcription complex subunit 7/8 [K12581]
- Dcps (102921247): m7GpppX diphosphatase [K12584; EC 3.6.1.59]
- Dis3 (102926501): exosome complex exonuclease DIS3/RRP44 [K12585; EC 3.1.13.-]
- Exosc8 (102909274): exosome complex component RRP43 [K12586]
- Exosc6 (102921707): exosome complex component MTR3 [K12587]
- Exosc7 (102927361): exosome complex component RRP42 [K12589]
- Exosc5 (102903635): exosome complex component RRP46 [K12590]
- Exosc10 (102908419): exosome complex exonuclease RRP6 [K12591; EC 3.1.13.-]
- C1d (102908205): exosome complex protein LRP1 [K12592]
- Mphosph6 (102924151): M-phase phosphoprotein 6, animal type [K12593]
- Zcchc7 (102926639): protein AIR1/2 [K12597]
- Mtrex (102921459): ATP-dependent RNA helicase DOB1 [K12598; EC 5.6.2.6]
- Skic2 (102910215): antiviral helicase SKI2 [K12599; EC 5.6.2.6]
- Skic3 (102912483): superkiller protein 3 [K12600]
- Skic8 (102923359): WD repeat-containing protein 61 [K12602]
- Cnot6 (102910589): CCR4-NOT transcription complex subunit 6 [K12603; EC 3.1.13.4]
- Cnot6l (102916180): CCR4-NOT transcription complex subunit 6 [K12603; EC 3.1.13.4]
- Cnot1 (102911907): CCR4-NOT transcription complex subunit 1 [K12604]
- Cnot2 (102905934): CCR4-NOT transcription complex subunit 2 [K12605]
- Cnot9 (102912829): CCR4-NOT transcription complex subunit 9 [K12606]
- Cnot10 (102927761): CCR4-NOT transcription complex subunit 10 [K12607]
- Dcp1a (102926413): (RefSeq) mRNA-decapping enzyme 1A isoform X1 [K12610; EC 3.-.-.-]
- Dcp1b (102913318): mRNA-decapping enzyme 1B [K12611; EC 3.-.-.-]
- Ddx6 (102911456): (RefSeq) putative ATP-dependent RNA helicase DDX6 [K12614; EC 5.6.2.7]
- Edc4 (102922601): enhancer of mRNA-decapping protein 4 [K12616]
- Patl1 (102916703): DNA topoisomerase 2-associated protein PAT1 [K12617]
- Xrn1 (102914814): (RefSeq) 5'-3' exoribonuclease 1 isoform X1 [K12618; EC 3.1.13.-]
- Xrn2 (102912998): 5'-3' exoribonuclease 2 [K12619; EC 3.1.13.-]
- Lsm1 (102923636): U6 snRNA-associated Sm-like protein LSm1 [K12620]
- Lsm2 (102914304): U6 snRNA-associated Sm-like protein LSm2 [K12621]
- Lsm3 (102915427): U6 snRNA-associated Sm-like protein LSm3 [K12622]
- Lsm4 (102910170): U6 snRNA-associated Sm-like protein LSm4 [K12623]
- Lsm5 (102905736): U6 snRNA-associated Sm-like protein LSm5 [K12624]
- Lsm6 (102922425): U6 snRNA-associated Sm-like protein LSm6 [K12625]
- Lsm7 (107401368): U6 snRNA-associated Sm-like protein LSm7 [K12626]
- Lsm8 (102926252): U6 snRNA-associated Sm-like protein LSm8 [K12627]
- Pabpc4l (102902996): polyadenylate-binding protein [K13126]
- Pabpc4 (102908392): polyadenylate-binding protein [K13126]
- Pabpc1 (102909196): polyadenylate-binding protein [K13126]
- Pabpc1l (102921998): polyadenylate-binding protein [K13126]
- Pabpc5 (102923749): polyadenylate-binding protein [K13126]
- 102926290: polyadenylate-binding protein [K13126]
- Pabpc1l2b (102926598): polyadenylate-binding protein [K13126]
- Tob2 (102906000): protein Tob/BTG [K14443]
- Btg2 (102916775): protein Tob/BTG [K14443]
- Btg1 (102918341): protein Tob/BTG [K14443]
- Btg3 (102919002): protein Tob/BTG [K14443]
- Tob1 (102925841): protein Tob/BTG [K14443]
- Dis3l (102906758): DIS3-like exonuclease 1 [K18681; EC 3.1.13.-]
